Tetrahydrofolate biosynthesis in Pontibacter virosus

Class: Cofactor biosynthesis. Proteins placed by automatic annotation (unreviewed entries).

Sub-pathway: 2-amino-4-hydroxy-6-hydroxymethyl-7,8-dihydropteridine diphosphate from 7,8-dihydroneopterin triphosphate
Step 3 of 4: dihydroneopterin aldolase (EC 4.1.2.25). Genes: C8E01_104290 (A0A2U1AZS5)
  7,8-dihydroneopterin = 6-hydroxymethyl-7,8-dihydropterin + glycolaldehyde [RHEA:10540]

Sub-pathway: 5,6,7,8-tetrahydrofolate from 7,8-dihydrofolate
Step 1 of 1: dihydrofolate reductase (EC 1.5.1.3). Genes: C8E01_10546 (A0A2U1AXN9)
  (6S)-5,6,7,8-tetrahydrofolate + NADP(+) = 7,8-dihydrofolate + NADPH + H(+) [RHEA:15009]

Not placed at a step:
Other members. Genes: C8E01_10596 (A0A2U1AXV2)
